A KEGG organism pathway
Organism: Corticium candelabrum (Eukaryotes > Animals > other Metazoa > Poriferans)
Genes are placed on KEGG's reference pathway by orthology. The organism may not use every step.
Only part of this genome's gene assignments is listed here.

## Reactions
  Deamino-NAD+ => NAD+. ATP + Deamino-NAD+ + L-Glutamine + H2O <=> AMP + Diphosphate + NAD+ + L-Glutamate (R00257, EC 6.3.5.1). Catalysed by NAD+ synthase (glutamine-hydrolysing): 134190900.
  Nicotinate D-ribonucleotide <=> Nicotinate. Nicotinate D-ribonucleotide + Diphosphate + ADP + Orthophosphate <=> Nicotinate + 5-Phospho-alpha-D-ribose 1-diphosphate + ATP + H2O + H+ (R01724, EC 6.3.4.21). Catalysed by nicotinate phosphoribosyltransferase: 134195392.
  Deamino-NAD+ => Nicotinate D-ribonucleotide. Deamino-NAD+ + H2O <=> AMP + Nicotinate D-ribonucleotide (R03004, EC 3.6.1.22, 3.6.1.9). Catalysed by ectonucleotide pyrophosphatase/phosphodiesterase family member 1/3: 134194978; NAD+ diphosphatase: 134193611.
  NAD+ => Nicotinamide. NAD+ + H2O <=> Nicotinamide + ADP-ribose (R00102, EC 3.2.2.6). Catalysed by ADP-ribosyl cyclase 1: 134180281.
  NAD+ => Nicotinamide D-ribonucleotide. NAD+ + H2O <=> AMP + Nicotinamide D-ribonucleotide (R00103, EC 3.6.1.22, 3.6.1.9). Catalysed by ectonucleotide pyrophosphatase/phosphodiesterase family member 1/3: 134194978; NAD+ diphosphatase: 134193611.
  NADP+ => Nicotinamide. NADP+ + Nicotinate <=> Nicotinamide + Nicotinic acid adenine dinucleotide phosphate (R00119, EC 2.4.99.20). Catalysed by ADP-ribosyl cyclase 1: 134180281.
  NAD+ => Nicotinamide. NAD+ + Histone N6-acetyl-L-lysine + H2O <=> Nicotinamide + Histone-L-lysine + O-Acetyl-ADP-ribose + H+ (R10633, EC 2.3.1.286). Catalysed by NAD-dependent protein deacetylase sirtuin 2: 134180172; NAD-dependent protein deacetylase sirtuin 3: 134180597.
  NAD+ => Nicotinamide. NAD+ + Protein N6-acetyl-L-lysine + H2O <=> Nicotinamide + Protein lysine + O-Acetyl-ADP-ribose + H+ (R10634, EC 2.3.1.286). Catalysed by NAD-dependent protein deacetylase sirtuin 2: 134180172; NAD-dependent protein deacetylase sirtuin 3: 134180597.
  NAD+ <=> NADP+. NADPH + NAD+ + H+ <=> NADP+ + NADH + H+ (R13176, EC 7.1.1.1). Catalysed by proton-translocating NAD(P)+ transhydrogenase: 134198120.
  Nicotinamide D-ribonucleotide <=> Nicotinamide. Nicotinamide D-ribonucleotide + Diphosphate <=> Nicotinamide + 5-Phospho-alpha-D-ribose 1-diphosphate (R01271, EC 2.4.2.12). Catalysed by nicotinamide phosphoribosyltransferase: 134190601.

This pathway is Nicotinate and nicotinamide metabolism - Corticium candelabrum.
KEGG pathway cclm00760
Class: Metabolism > Metabolism of cofactors and vitamins
